Organism: Utricularia gibba
Source: MapMan bin assignment (PLAZA 5.0)

Genes assigned to this bin (1):
- unitig_0.g574

MapMan bin: Cell cycle organisation > mitosis and meiosis > meiotic recombination > DNA strand exchange > RAD51c-XRCC3 accessory DSB repair heterodimer > component XRCC3
Identifier: 13.3.5.4.3.2
Parent bin: Cell cycle organisation > mitosis and meiosis > meiotic recombination > DNA strand exchange > RAD51c-XRCC3 accessory DSB repair heterodimer
